Organism: Cohnella endophytica. Proteins placed by automatic annotation (unreviewed entries).

Sub-pathway: 5-phospho-alpha-D-ribose 1-diphosphate from D-ribose 5-phosphate (route I)
Step 1 of 1: ribose-phosphate diphosphokinase (EC 2.7.6.1). Genes: prs (D7Z26_25665, A0A494XBF0), prs (D7Z26_18335, A0A494XGL1)
  D-ribose 5-phosphate + ATP = 5-phospho-alpha-D-ribose 1-diphosphate + AMP + H(+) [RHEA:15609]

Not placed at a step:
Member: phosphopentomutase (EC 5.4.2.7). Genes: deoB (D7Z26_17125, A0A494XTT6), deoB (D7Z26_03815, A0A494Y390)
  alpha-D-ribose 1-phosphate = D-ribose 5-phosphate [RHEA:18793]
  2-deoxy-alpha-D-ribose 1-phosphate = 2-deoxy-D-ribose 5-phosphate [RHEA:27658]

Pathway: 5-phospho-alpha-D-ribose 1-diphosphate biosynthesis (metabolic intermediate biosynthesis) in Cohnella endophytica.
